Organism: Homo sapiens
Evidence: text mining, prediction, high-throughput screens or automatic expansion of pathway diagrams; not curated as such by hand

Text-mined or predicted regulation:
E2F4 (Transcription factor E2F4) regulates transcription of [this gene product] [HTRIdb, ReMap, DoRothEA confidence D; PMID 17531812]
Transcription factors without a cited paper, each regulates transcription of [this gene product]: FOS, NFYA, NFYB, PBX3, SP1 [ENCODE-proximal]; IRF3, SP2 [ReMap, DoRothEA confidence D]

Target: KCTD9
Identifier: Q7L273
Protein name: BTB/POZ domain-containing protein KCTD9